Aminobenzoate degradation - Pantoea eucrina
KEGG pathway per00627
Organism: Pantoea eucrina (Prokaryotes > Bacteria > Enterobacteria > Pantoea)
Genes are placed on KEGG's reference pathway by orthology. The organism may not use every step.
Class: Metabolism > Xenobiotics biodegradation and metabolism

Reactions
- Benzoyl phosphate => Benzoate. Benzoyl phosphate + H2O <=> Benzoate + Orthophosphate (R01421, EC 3.6.1.7). Catalysed by acylphosphatase: yccX (LAC65_05715).
- Phenol => 4-Hydroxybenzoate. 4-Hydroxybenzoate <=> Phenol + CO2 (R01238, EC 4.1.1.61). Catalysed by flavin prenyltransferase: LAC65_10640.
